# Methane metabolism - Brevibacterium flavum
KEGG pathway bfv00680
Organism: Brevibacterium flavum (Prokaryotes > Bacteria > Actinomycetota > Corynebacterium)
Genes are placed on KEGG's reference pathway by orthology. The organism may not use every step.
Class: Metabolism > Energy metabolism

Methane is metabolized principally by methanotrophs and methanogens in the global carbon cycle. Methanotrophs consume methane as the only source of carbon, while methanogens produce methane as a metabolic byproduct. Methylotrophs, which are microorganisms that can obtain energy for growth by oxidizing one-carbon compounds, such as methanol and methane, are situated between methanotrophs and methanogens. Methanogens can obtain energy for growth by converting a limited number of substrates to methane under anaerobic conditions. Three types of methanogenic pathways are known: CO2 to methane, methanol to methane, and acetate to methane. Methanogens use 2-mercaptoethanesulfonate (CoM; coenzyme M) as the terminal methyl carrier in methanogenesis and have four enzymes for CoM biosynthesis. Coenzyme B-Coenzyme M heterodisulfide reductase (Hdr), requiring for the final reaction steps of methanogenic pathway, is divided into two types: cytoplasmic HdrABC in most methanogens and membrane-bound HdrED in Methanosarcina species. In methanotrophs and methyltrophs methane is oxidized to form formaldehyde, which is at the diverging point for further oxidation to CO2 for energy source and assimilation for biosynthesis. There are three pathways that convert formaldehyde to C2 or C3 compounds: serine pathway, ribulose monophosphate pathway, and xylulose monophosphate pathway. The first two pathways are found in prokaryotes and the third is found in yeast. As a special case of methylotrophs, various amines can be used as carbon sources in trimethylamine metabolism.

## Serine biosynthesis, glycerate-3P => serine (module M00020, complete in this genome)
(1) 3-Phospho-D-glycerate => 3-Phosphonooxypyruvate. 3-Phospho-D-glycerate + NAD+ <=> 3-Phosphonooxypyruvate + NADH + H+ (R01513, EC 1.1.1.95). Catalysed by D-3-phosphoglycerate dehydrogenase / 2-oxoglutarate reductase: C628_06905.
(2) 3-Phosphonooxypyruvate => O-Phospho-L-serine. O-Phospho-L-serine + 2-Oxoglutarate <=> 3-Phosphonooxypyruvate + L-Glutamate (R04173, EC 2.6.1.52). Catalysed by phosphoserine aminotransferase: C628_04590.
(3) O-Phospho-L-serine => L-Serine. O-Phospho-L-serine + H2O <=> L-Serine + Orthophosphate (R00582, EC 3.1.3.3). Catalysed by phosphoserine phosphatase: C628_12475.

## Formaldehyde assimilation, ribulose monophosphate pathway (module M00345, partly present)
(1) D-Ribulose 5-phosphate + Formaldehyde => D-arabino-Hex-3-ulose 6-phosphate. Reaction R05338. No gene is listed for this step.
(2) D-arabino-Hex-3-ulose 6-phosphate => D-Fructose 6-phosphate. Reaction R05339. No gene is listed for this step.
(3) D-Fructose 6-phosphate => D-Fructose 1,6-bisphosphate. ATP + D-Fructose 6-phosphate <=> ADP + D-Fructose 1,6-bisphosphate (R00756, EC 2.7.1.11). Catalysed by ATP-dependent phosphofructokinase / diphosphate-dependent phosphofructokinase: C628_06740.
(4) D-Fructose 1,6-bisphosphate <=> D-Glyceraldehyde 3-phosphate. D-Fructose 1,6-bisphosphate <=> Glycerone phosphate + D-Glyceraldehyde 3-phosphate (R01068, EC 4.1.2.13). Catalysed by fructose-bisphosphate aldolase, class II: C628_13725.

## Further reactions
* Glycine => L-Serine. 5,10-Methylenetetrahydrofolate + Glycine + H2O <=> Tetrahydrofolate + L-Serine (R00945, EC 2.1.2.1). Catalysed by glycine hydroxymethyltransferase: glyA (C628_05445).
* 2-Phospho-D-glycerate <=> Phosphoenolpyruvate. 2-Phospho-D-glycerate <=> Phosphoenolpyruvate + H2O (R00658, EC 4.2.1.11). Catalysed by enolase 1/2/3: eno (C628_05365).
* Phosphoenolpyruvate => Oxaloacetate. Orthophosphate + Oxaloacetate <=> H2O + Phosphoenolpyruvate + CO2 (R00345, EC 4.1.1.31). Catalysed by phosphoenolpyruvate carboxylase: C628_08650.
* Oxaloacetate => (S)-Malate. (S)-Malate + NAD+ <=> Oxaloacetate + NADH + H+ (R00342, EC 1.1.1.37). Catalysed by malate dehydrogenase: C628_11525.
* Acetate <=> Acetyl phosphate. ATP + Acetate <=> ADP + Acetyl phosphate (R00315, EC 2.7.2.1). Catalysed by acetate kinase: C628_13665.
* Acetyl phosphate <=> Acetyl-CoA. Acetyl-CoA + Orthophosphate <=> CoA + Acetyl phosphate (R00230, EC 2.3.1.8). Catalysed by phosphate acetyltransferase: eutD (C628_13670).
* (2R)-3-Sulfolactate => 3-Sulfopyruvate. (2R)-3-Sulfolactate + NAD+ <=> 3-Sulfopyruvate + NADH + H+ (R07136, EC 1.1.1.37). Catalysed by malate dehydrogenase: C628_11525.
* D-Fructose 1,6-bisphosphate => D-Fructose 6-phosphate. D-Fructose 1,6-bisphosphate + H2O <=> D-Fructose 6-phosphate + Orthophosphate (R00762, EC 3.1.3.11). Catalysed by fructose-1,6-bisphosphatase II: glpX (C628_05550).
* L-Serine => 5,10-Methylenetetrahydromethanopterin. L-Serine + 5,6,7,8-Tetrahydromethanopterin <=> 5,10-Methylenetetrahydromethanopterin + Glycine + H2O (R09099, EC 2.1.2.1). Catalysed by glycine hydroxymethyltransferase: glyA.
* 2-Phospho-D-glycerate <=> 3-Phospho-D-glycerate (R01518, EC 5.4.2.11). Catalysed by 2,3-bisphosphoglycerate-dependent phosphoglycerate mutase: gpmA (C628_02420).
* Pyruvate => Phosphoenolpyruvate. ATP + Pyruvate + H2O <=> AMP + Phosphoenolpyruvate + Orthophosphate (R00199, EC 2.7.9.2). Catalysed by pyruvate, water dikinase: C628_03210, C628_03215.
* Trimethylamine => Trimethylamine N-oxide. Trimethylamine + NADPH + H+ + Oxygen <=> Trimethylamine N-oxide + NADP+ + H2O (R05623, EC 1.14.13.148). Catalysed by trimethylamine monooxygenase: C628_06180.

## Compounds on the reference map, across all species
CO2; Pyruvate; Acetyl-CoA; Acetate; Oxaloacetate; Glycine; Glyoxylate; Formate; L-Serine; Formaldehyde; Phosphoenolpyruvate; L-Tyrosine; D-Fructose 6-phosphate; Tetrahydrofolate; Glycerone phosphate; D-Glyceraldehyde 3-phosphate; Methanol; 5,10-Methylenetetrahydrofolate; (S)-Malate; Hydroxypyruvate; Glycerone; 3-Phospho-D-glycerate; D-Ribulose 5-phosphate; Methylamine; Acetyl phosphate; D-Xylulose 5-phosphate; CO; D-Glycerate; 2-Oxoadipate; D-Fructose 1,6-bisphosphate; Tyramine; Dimethylamine; Trimethylamine; Sulfoacetaldehyde; 2-Phospho-D-glycerate; Methanofuran; Coenzyme F420; Formylmethanofuran; O-Phospho-L-serine; S-Formylglutathione; N-Methyl-L-glutamate; Reduced coenzyme F420; Trimethylamine N-oxide; 5,6,7,8-Tetrahydromethanopterin; 5-Formyl-5,6,7,8-tetrahydromethanopterin; Methane; 3-Phosphonooxypyruvate; Coenzyme M; 2-(Methylthio)ethanesulfonate; 5,10-Methenyltetrahydromethanopterin; L-Malyl-CoA; 5,10-Methylenetetrahydromethanopterin; 5-Methyl-5,6,7,8-tetrahydromethanopterin; Coenzyme B; 5-Amino-6-(1-D-ribitylamino)uracil; Coenzyme M 7-mercaptoheptanoylthreonine-phosphate heterodisulfide; 3-Sulfopyruvate; D-arabino-Hex-3-ulose 6-phosphate; (2R)-O-Phospho-3-sulfolactate; (2R)-3-Sulfolactate; S-(Hydroxymethyl)glutathione; (R)-(Homo)2-citrate; 2-Oxopimelate; 2-Oxosuberate; 7-Oxoheptanoic acid; 7-Mercaptoheptanoic acid; 7-Mercaptoheptanoylthreonine; (-)-threo-Iso(homo)2-citrate; (R)-(Homo)3-citrate; (-)-threo-Iso(homo)3-citrate; 5-Methyl-H4SPT; Tetrahydrosarcinapterin; Coenzyme F420-3; Coenzyme F420-1; Coenzyme F420-0; 7,8-Didemethyl-8-hydroxy-5-deazariboflavin; (2S)-Lactyl-2-diphospho-5'-guanosine; (2S)-2-Phospholactate; cis-(Homo)2-aconitate; cis-(Homo)3-aconitate; gamma-Glutamyltyramine; (5-Formylfuran-3-yl)methyl phosphate; [5-(Aminomethyl)furan-3-yl]methyl phosphate; [5-(Aminomethyl)furan-3-yl]methyl diphosphate; (4-{4-[2-(gamma-L-Glutamylamino)ethyl]phenoxymethyl}furan-2-yl)methanamine; 5-Amino-5-(4-hydroxybenzyl)-6-(D-ribitylimino)-5,6-dihydrouracil; Dehydro coenzyme F420-0; Enolpyruvoyl-2-diphospho-5'-guanosine

## Modules complete in this genome
* Serine biosynthesis, glycerate-3P => serine (M00020)

## Related pathways
* Glycolysis / Gluconeogenesis; Pentose phosphate pathway; Glycine, serine and threonine metabolism; Lysine biosynthesis; Glyoxylate and dicarboxylate metabolism; Other carbon fixation pathways; Riboflavin metabolism; Folate biosynthesis; Nitrogen metabolism; Sulfur metabolism
